Glycolysis in Cryobacterium adonitolivorans

Class: Carbohydrate degradation. Proteins placed by automatic annotation (unreviewed entries).

Sub-pathway: D-glyceraldehyde 3-phosphate and glycerone phosphate from D-glucose
Step 2 of 4: glucose-6-phosphate isomerase (EC 5.3.1.9). Genes: pgi (E3O42_06795, A0A4R8W8W5)
  alpha-D-glucose 6-phosphate = beta-D-fructose 6-phosphate [RHEA:11816]
Step 3 of 4: 6-phosphofructokinase (EC 2.7.1.11). Genes: pfkA (E3O42_06540, A0A4R8W7U5)
  beta-D-fructose 6-phosphate + ATP = beta-D-fructose 1,6-bisphosphate + ADP + H(+) [RHEA:16109]
Step 4 of 4: fructose-bisphosphate aldolase (EC 4.1.2.13). Genes: fbaA (E3O42_02180, A0A4R8WE11)
  beta-D-fructose 1,6-bisphosphate = D-glyceraldehyde 3-phosphate + dihydroxyacetone phosphate [RHEA:14729]

Sub-pathway: D-glyceraldehyde 3-phosphate from glycerone phosphate
Step 1 of 1: triose-phosphate isomerase (EC 5.3.1.1). Genes: tpiA (E3O42_14260, A0A4R8W2P4)
  D-glyceraldehyde 3-phosphate = dihydroxyacetone phosphate [RHEA:18585]

Sub-pathway: pyruvate from D-glyceraldehyde 3-phosphate
Step 2 of 5: phosphoglycerate kinase (EC 2.7.2.3). Genes: pgk (E3O42_14265, A0A4R8W0T4)
  (2R)-3-phosphoglycerate + ATP = (2R)-3-phospho-glyceroyl phosphate + ADP [RHEA:14801]
Step 3 of 5: phosphoglycerate mutase (2,3-diphosphoglycerate-dependent) (EC 5.4.2.11); phosphoglycerate mutase (2,3-diphosphoglycerate-independent) (EC 5.4.2.12). Genes: E3O42_15175 (A0A4R8VYU2), gpmA (E3O42_04730, A0A4R8WCG6)
  (2R)-2-phosphoglycerate = (2R)-3-phosphoglycerate [RHEA:15901]
Step 4 of 5: phosphopyruvate hydratase (EC 4.2.1.11). Genes: eno (E3O42_01995, A0A4R8WDY4)
  (2R)-2-phosphoglycerate = phosphoenolpyruvate + H2O [RHEA:10164]
Step 5 of 5: pyruvate kinase (EC 2.7.1.40). Genes: pyk (E3O42_14340, A0A4R8W297)
  pyruvate + ATP = phosphoenolpyruvate + ADP + H(+) [RHEA:18157]

Not placed at a step:
Other members. Genes: pgi (E3O42_14230, A0A4R8W279)
